Hopanoid biosynthesis in Zymomonas mobilis subsp. mobilis ATCC 10988

Class: Secondary metabolite biosynthesis. Proteins placed by automatic annotation (unreviewed entries).

Other members. Genes: Zmob_0425 (A0A0H3G0J1), Zmob_1582 (A0A0H3G8D2)
